2-deoxy-D-ribose 1-phosphate degradation in Methylacidiphilum caldifontis

Class: Carbohydrate degradation. Proteins placed by automatic annotation (unreviewed entries).

Sub-pathway: D-glyceraldehyde 3-phosphate and acetaldehyde from 2-deoxy-alpha-D-ribose 1-phosphate
Step 2 of 2: deoxyribose-phosphate aldolase (EC 4.1.2.4). Genes: deoC (A7Q10_06320, A0A4Y8PFE9)
  2-deoxy-D-ribose 5-phosphate = D-glyceraldehyde 3-phosphate + acetaldehyde [RHEA:12821]
